MapMan bin: Protein biosynthesis > ribosome biogenesis > large ribosomal subunit (LSU) > LSU proteome > component RPL35a
Species: Medicago truncatula
Database: MapMan bin assignment (PLAZA 5.0)
Identifier: 17.1.2.1.36
Parent bin: Protein biosynthesis > ribosome biogenesis > large ribosomal subunit (LSU) > LSU proteome

Genes assigned to this bin (3):
- Medtr0699s0010
- Medtr0699s0020
- Medtr5g081705
